A KEGG organism pathway
Organism: Mycobacterium shigaense (Prokaryotes > Bacteria > Actinomycetota > Mycobacterium)
The steps and any description are KEGG's general ones. This genome's genes are matched to them by orthology.

## Genes
- uvrD1 (MSG_04089): ATP-dependent DNA helicase UvrD1 [K03657; EC 5.6.2.4]
- MSG_01273: ATP-dependent DNA helicase [K03657; EC 5.6.2.4]
- uvrD2 (MSG_01278): ATP-dependent DNA helicase UvrD2 [K03657; EC 5.6.2.4]
- xseA (MSG_03921): exodeoxyribonuclease 7 large subunit [K03601; EC 3.1.11.6]
- xseB (MSG_03922): exodeoxyribonuclease 7 small subunit [K03602; EC 3.1.11.6]
- MSG_03483: single-stranded DNA-binding protein [K03111]
- ssb (MSG_00077): single-stranded DNA-binding protein [K03111]
- dnaE1 (MSG_02225): DNA polymerase III subunit alpha [K02337; EC 2.7.7.7]
- dnaN (MSG_00002): DNA polymerase III subunit beta [K02338; EC 2.7.7.7]
- dnaZX (MSG_04732): DNA polymerase III subunit gamma/tau [K02343; EC 2.7.7.7]
- MSG_03409: hypothetical protein [K02340; EC 2.7.7.7]
- MSG_04633: DNA polymerase [K02341; EC 2.7.7.7]
- MSG_03083: hypothetical protein [K02342; EC 2.7.7.7]
- dnaQ (MSG_04721): DNA polymerase III subunit epsilon [K02342; EC 2.7.7.7]
- ligA (MSG_01556): DNA ligase A [K01972; EC 6.5.1.2]

The pathway described above: Mismatch repair - Mycobacterium shigaense
KEGG pathway mshg03430
Class: Genetic Information Processing > Replication and repair
